A KEGG organism pathway
Organism: Protobothrops mucrosquamatus (Taiwan habu) (Eukaryotes > Animals > Reptiles > Squamata)
Derived from the reference map by orthology, which does not show that the pathway is active here.

Reaction sequence 1
1. (25S)-3alpha,7alpha,12alpha-Trihydroxy-5beta-cholestan-26-oyl-CoA => (24E)-3alpha,7alpha,12alpha-Trihydroxy-5beta-cholest-24-enoyl-CoA. (25S)-3alpha,7alpha,12alpha-Trihydroxy-5beta-cholestan-26-oyl-CoA + Acceptor <=> (24E)-3alpha,7alpha,12alpha-Trihydroxy-5beta-cholest-24-enoyl-CoA + Reduced acceptor (R08735, EC 1.17.99.3). Catalysed by 3alpha,7alpha,12alpha-trihydroxy-5beta-cholestanoyl-CoA 24-hydroxylase: ACOX2 (107296584).
2. (24E)-3alpha,7alpha,12alpha-Trihydroxy-5beta-cholest-24-enoyl-CoA => (24R,25R)-3alpha,7alpha,12alpha,24-Tetrahydroxy-5beta-cholestanoyl-CoA. (24R,25R)-3alpha,7alpha,12alpha,24-Tetrahydroxy-5beta-cholestanoyl-CoA <=> (24E)-3alpha,7alpha,12alpha-Trihydroxy-5beta-cholest-24-enoyl-CoA + H2O (R04813, EC 4.2.1.107). Catalysed by (3R)-3-hydroxyacyl-CoA dehydrogenase / 3a,7a,12a-trihydroxy-5b-cholest-24-enoyl-CoA hydratase / enoyl-CoA hydratase 2: HSD17B4 (107294349).
3. (24R,25R)-3alpha,7alpha,12alpha,24-Tetrahydroxy-5beta-cholestanoyl-CoA => 3alpha,7alpha,12alpha-Trihydroxy-5beta-24-oxocholestanoyl-CoA. (24R,25R)-3alpha,7alpha,12alpha,24-Tetrahydroxy-5beta-cholestanoyl-CoA + NAD+ <=> 3alpha,7alpha,12alpha-Trihydroxy-5beta-24-oxocholestanoyl-CoA + NADH + H+ (R04812, EC 1.1.1.-). Catalysed by (3R)-3-hydroxyacyl-CoA dehydrogenase / 3a,7a,12a-trihydroxy-5b-cholest-24-enoyl-CoA hydratase / enoyl-CoA hydratase 2: HSD17B4.
4. 3alpha,7alpha,12alpha-Trihydroxy-5beta-24-oxocholestanoyl-CoA => Choloyl-CoA. Propanoyl-CoA + Choloyl-CoA <=> CoA + 3alpha,7alpha,12alpha-Trihydroxy-5beta-24-oxocholestanoyl-CoA (R03719, EC 2.3.1.176). Catalysed by sterol carrier protein 2: SCP2 (107283044).
5. New starting compound: (25S)-3alpha,7alpha-Dihydroxy-5beta-cholestanoyl-CoA => (24E)-3alpha,7alpha-Dihydroxy-5beta-cholest-24-enoyl-CoA. (25S)-3alpha,7alpha-Dihydroxy-5beta-cholestanoyl-CoA + Acceptor <=> (24E)-3alpha,7alpha-Dihydroxy-5beta-cholest-24-enoyl-CoA + Reduced acceptor (R08740, EC 1.17.99.3). Catalysed by 3alpha,7alpha,12alpha-trihydroxy-5beta-cholestanoyl-CoA 24-hydroxylase: ACOX2.
6. (24E)-3alpha,7alpha-Dihydroxy-5beta-cholest-24-enoyl-CoA => (24R,25R)-3alpha,7alpha,24-Trihydroxy-5beta-cholestanoyl-CoA. (24E)-3alpha,7alpha-Dihydroxy-5beta-cholest-24-enoyl-CoA + H2O <=> (24R,25R)-3alpha,7alpha,24-Trihydroxy-5beta-cholestanoyl-CoA (R04809, EC 4.2.1.107). Catalysed by (3R)-3-hydroxyacyl-CoA dehydrogenase / 3a,7a,12a-trihydroxy-5b-cholest-24-enoyl-CoA hydratase / enoyl-CoA hydratase 2: HSD17B4.
7. (24R,25R)-3alpha,7alpha,24-Trihydroxy-5beta-cholestanoyl-CoA => 3alpha,7alpha-Dihydroxy-5beta-24-oxocholestanoyl-CoA. (24R,25R)-3alpha,7alpha,24-Trihydroxy-5beta-cholestanoyl-CoA + NAD+ <=> 3alpha,7alpha-Dihydroxy-5beta-24-oxocholestanoyl-CoA + NADH + H+ (R04810, EC 1.1.1.-). Catalysed by (3R)-3-hydroxyacyl-CoA dehydrogenase / 3a,7a,12a-trihydroxy-5b-cholest-24-enoyl-CoA hydratase / enoyl-CoA hydratase 2: HSD17B4.
8. 3alpha,7alpha-Dihydroxy-5beta-24-oxocholestanoyl-CoA => Chenodeoxycholoyl-CoA. Propanoyl-CoA + Chenodeoxycholoyl-CoA <=> CoA + 3alpha,7alpha-Dihydroxy-5beta-24-oxocholestanoyl-CoA (R04811, EC 2.3.1.176). Catalysed by sterol carrier protein 2: SCP2.

Reaction sequence 2 (genes listed for only part of it)
1. Cholesterol => 7alpha-Hydroxycholesterol. Cholesterol + Oxygen + [Reduced NADPH---hemoprotein reductase] <=> 7alpha-Hydroxycholesterol + [Oxidized NADPH---hemoprotein reductase] + H2O (R01463, EC 1.14.14.23). Catalysed by cholesterol 7alpha-monooxygenase: 107284319.
2. 7alpha-Hydroxycholesterol => 7alpha-Hydroxycholest-4-en-3-one. 7alpha-Hydroxycholesterol + NAD+ <=> 7alpha-Hydroxycholest-4-en-3-one + NADH + H+ (R04263, EC 1.1.1.181). Catalysed by cholest-5-ene-3beta,7alpha-diol 3beta-dehydrogenase: HSD3B7 (107292629), 107299717.
3. 7alpha-Hydroxycholest-4-en-3-one => 4-Cholesten-7alpha,12alpha-diol-3-one. Reaction R04826. No gene is listed for this step.
4. 4-Cholesten-7alpha,12alpha-diol-3-one => 7alpha,12alpha-Dihydroxy-5beta-cholestan-3-one. 7alpha,12alpha-Dihydroxy-5beta-cholestan-3-one + NADP+ <=> 4-Cholesten-7alpha,12alpha-diol-3-one + NADPH + H+ (R04823, EC 1.3.1.3). Catalysed by 3-oxo-5-beta-steroid 4-dehydrogenase: AKR1D1 (107291327).
5. 7alpha,12alpha-Dihydroxy-5beta-cholestan-3-one => 3alpha,7alpha,12alpha-Trihydroxy-5beta-cholestane. Reaction R04824 or R04825. No gene is listed for this step.
6. 3alpha,7alpha,12alpha-Trihydroxy-5beta-cholestane => 3alpha,7alpha,12alpha,26-Tetrahydroxy-5beta-cholestane. 3alpha,7alpha,12alpha-Trihydroxy-5beta-cholestane + Oxygen + 2 H+ + 2 Reduced adrenal ferredoxin <=> 3alpha,7alpha,12alpha,26-Tetrahydroxy-5beta-cholestane + H2O + 2 Oxidized adrenal ferredoxin (R04807, EC 1.14.15.15). Catalysed by cholestanetriol 26-monooxygenase: 107292512.
7. 3alpha,7alpha,12alpha,26-Tetrahydroxy-5beta-cholestane <=> 3alpha,7alpha,12alpha-Trihydroxy-5beta-cholestan-26-al (R08759, EC 1.14.15.15). Catalysed by cholestanetriol 26-monooxygenase: 107292512.
8. 3alpha,7alpha,12alpha-Trihydroxy-5beta-cholestan-26-al => 3alpha,7alpha,12alpha-Trihydroxy-5beta-cholestanoate. 3alpha,7alpha,12alpha-Trihydroxy-5beta-cholestan-26-al + Oxygen + 2 H+ + 2 Reduced adrenal ferredoxin <=> 3alpha,7alpha,12alpha-Trihydroxy-5beta-cholestanoate + H2O + 2 Oxidized adrenal ferredoxin (R08761, EC 1.14.15.15). Catalysed by cholestanetriol 26-monooxygenase: 107292512.
9. 3alpha,7alpha,12alpha-Trihydroxy-5beta-cholestanoate => (25R)-3alpha,7alpha,12alpha-Trihydroxy-5beta-cholestan-26-oyl-CoA. Reaction R08733. No gene is listed for this step.
10. (25R)-3alpha,7alpha,12alpha-Trihydroxy-5beta-cholestan-26-oyl-CoA <=> (25S)-3alpha,7alpha,12alpha-Trihydroxy-5beta-cholestan-26-oyl-CoA (R08734, EC 5.1.99.4). Catalysed by alpha-methylacyl-CoA racemase: AMACR (107288407).
11. (25S)-3alpha,7alpha,12alpha-Trihydroxy-5beta-cholestan-26-oyl-CoA => (24E)-3alpha,7alpha,12alpha-Trihydroxy-5beta-cholest-24-enoyl-CoA. Reaction R08735 (ACOX2), as in step 1 of reaction sequence 1.
12. (24E)-3alpha,7alpha,12alpha-Trihydroxy-5beta-cholest-24-enoyl-CoA => (24R,25R)-3alpha,7alpha,12alpha,24-Tetrahydroxy-5beta-cholestanoyl-CoA. Reaction R04813 (HSD17B4), as in step 2 of reaction sequence 1.
13. (24R,25R)-3alpha,7alpha,12alpha,24-Tetrahydroxy-5beta-cholestanoyl-CoA => 3alpha,7alpha,12alpha-Trihydroxy-5beta-24-oxocholestanoyl-CoA. Reaction R04812 (HSD17B4), as in step 3 of reaction sequence 1.
14. 3alpha,7alpha,12alpha-Trihydroxy-5beta-24-oxocholestanoyl-CoA => Choloyl-CoA. Reaction R03719 (SCP2), as in step 4 of reaction sequence 1.
15. Choloyl-CoA => Cholic acid. Choloyl-CoA + H2O <=> Cholic acid + CoA (R07296, EC 3.1.2.27). Catalysed by bile acid-CoA:amino acid N-acyltransferase: 107292645, 107292672; acyl-CoA thioesterase 8: ACOT8 (107298443).
16. From the product of step 2: 7alpha-Hydroxycholest-4-en-3-one => 7alpha-Hydroxy-5beta-cholestan-3-one. 7alpha-Hydroxy-5beta-cholestan-3-one + NADP+ <=> 7alpha-Hydroxycholest-4-en-3-one + NADPH + H+ (R04817, EC 1.3.1.3). Catalysed by 3-oxo-5-beta-steroid 4-dehydrogenase: AKR1D1.
17. 7alpha-Hydroxy-5beta-cholestan-3-one => 3alpha,7alpha-Dihydroxy-5beta-cholestane. Reaction R04818 or R04819. No gene is listed for this step.
18. 3alpha,7alpha-Dihydroxy-5beta-cholestane => 3alpha,7alpha,26-Trihydroxy-5beta-cholestane. 3alpha,7alpha-Dihydroxy-5beta-cholestane + Oxygen + 2 H+ + 2 Reduced adrenal ferredoxin <=> 3alpha,7alpha,26-Trihydroxy-5beta-cholestane + H2O + 2 Oxidized adrenal ferredoxin (R04806, EC 1.14.15.15). Catalysed by cholestanetriol 26-monooxygenase: 107292512.
19. 3alpha,7alpha,26-Trihydroxy-5beta-cholestane <=> 3alpha,7alpha-Dihydroxy-5beta-cholestan-26-al (R08758, EC 1.14.15.15). Catalysed by cholestanetriol 26-monooxygenase: 107292512.
20. 3alpha,7alpha-Dihydroxy-5beta-cholestan-26-al => 3alpha,7alpha-Dihydroxy-5beta-cholestanate. 3alpha,7alpha-Dihydroxy-5beta-cholestan-26-al + Oxygen + 2 H+ + 2 Reduced adrenal ferredoxin <=> 3alpha,7alpha-Dihydroxy-5beta-cholestanate + H2O + 2 Oxidized adrenal ferredoxin (R08760, EC 1.14.15.15). Catalysed by cholestanetriol 26-monooxygenase: 107292512.
21. 3alpha,7alpha-Dihydroxy-5beta-cholestanate => (25R)-3alpha,7alpha-Dihydroxy-5beta-cholestanoyl-CoA. Reaction R08738. No gene is listed for this step.
22. (25R)-3alpha,7alpha-Dihydroxy-5beta-cholestanoyl-CoA <=> (25S)-3alpha,7alpha-Dihydroxy-5beta-cholestanoyl-CoA (R08739, EC 5.1.99.4). Catalysed by alpha-methylacyl-CoA racemase: AMACR.
23. (25S)-3alpha,7alpha-Dihydroxy-5beta-cholestanoyl-CoA => (24E)-3alpha,7alpha-Dihydroxy-5beta-cholest-24-enoyl-CoA. Reaction R08740 (ACOX2), as in step 5 of reaction sequence 1.
24. (24E)-3alpha,7alpha-Dihydroxy-5beta-cholest-24-enoyl-CoA => (24R,25R)-3alpha,7alpha,24-Trihydroxy-5beta-cholestanoyl-CoA. Reaction R04809 (HSD17B4), as in step 6 of reaction sequence 1.
25. (24R,25R)-3alpha,7alpha,24-Trihydroxy-5beta-cholestanoyl-CoA => 3alpha,7alpha-Dihydroxy-5beta-24-oxocholestanoyl-CoA. Reaction R04810 (HSD17B4), as in step 7 of reaction sequence 1.
26. 3alpha,7alpha-Dihydroxy-5beta-24-oxocholestanoyl-CoA => Chenodeoxycholoyl-CoA. Reaction R04811 (SCP2), as in step 8 of reaction sequence 1.
27. Chenodeoxycholoyl-CoA => Chenodeoxycholate. Chenodeoxycholate + CoA <=> Chenodeoxycholoyl-CoA + H2O (R03974, EC 3.1.2.27). Catalysed by bile acid-CoA:amino acid N-acyltransferase: 107292645, 107292672; acyl-CoA thioesterase 8: ACOT8.

Reaction sequence 3 (genes listed for only part of it)
1. Cholic acid => Choloyl-CoA. Reaction R02794. No gene is listed for this step.
2. Choloyl-CoA => Taurocholate. Choloyl-CoA + Taurine <=> CoA + Taurocholate (R03720, EC 2.3.1.65). Catalysed by bile acid-CoA:amino acid N-acyltransferase: 107292645, 107292672.
3. From the product of step 1: Choloyl-CoA => Glycocholate. Choloyl-CoA + Glycine <=> CoA + Glycocholate (R03718, EC 2.3.1.65). Catalysed by bile acid-CoA:amino acid N-acyltransferase: 107292645, 107292672.

Further reactions
- Cholesterol => Cerebrosterol. Cholesterol + [Reduced NADPH---hemoprotein reductase] + Oxygen <=> Cerebrosterol + [Oxidized NADPH---hemoprotein reductase] + H2O (R07207, EC 1.14.14.25). Catalysed by cholesterol 24-hydroxylase: 107291347.
- (24S)-Cholest-5-ene-3beta,7alpha,24-triol => 7alpha,24-Dihydroxy-4-cholesten-3-one. (24S)-Cholest-5-ene-3beta,7alpha,24-triol + NAD+ <=> 7alpha,24-Dihydroxy-4-cholesten-3-one + NADH + H+ (R08721, EC 1.1.1.181). Catalysed by cholest-5-ene-3beta,7alpha-diol 3beta-dehydrogenase: HSD3B7, 107299717.
- Cholesterol => 25-Hydroxycholesterol. Cholesterol + Reduced acceptor + Oxygen <=> 25-Hydroxycholesterol + Acceptor + H2O (R07218, EC 1.14.99.38). Catalysed by cholesterol 25-hydroxylase: CH25H (107293838).
- 25-Hydroxycholesterol => Cholest-5-ene-3beta,7alpha,25-triol. 25-Hydroxycholesterol + [Reduced NADPH---hemoprotein reductase] + Oxygen <=> Cholest-5-ene-3beta,7alpha,25-triol + [Oxidized NADPH---hemoprotein reductase] + H2O (R07209, EC 1.14.14.29). Catalysed by 25/26-hydroxycholesterol 7alpha-hydroxylase: 107288949.
- Cholest-5-ene-3beta,7alpha,25-triol => 7alpha,25-Dihydroxy-4-cholesten-3-one. Cholest-5-ene-3beta,7alpha,25-triol + NAD+ <=> 7alpha,25-Dihydroxy-4-cholesten-3-one + NADH + H+ (R08723, EC 1.1.1.181). Catalysed by cholest-5-ene-3beta,7alpha-diol 3beta-dehydrogenase: HSD3B7, 107299717.
- Cholesterol => Cholest-5-ene-3beta,26-diol. Cholesterol + Oxygen + 2 H+ + 2 Reduced adrenal ferredoxin <=> Cholest-5-ene-3beta,26-diol + H2O + 2 Oxidized adrenal ferredoxin (R08505, EC 1.14.15.15). Catalysed by cholestanetriol 26-monooxygenase: 107292512.
- Cholest-5-ene-3beta,26-diol => 7alpha,27-Dihydroxycholesterol. Cholest-5-ene-3beta,26-diol + [Reduced NADPH---hemoprotein reductase] + Oxygen <=> 7alpha,27-Dihydroxycholesterol + [Oxidized NADPH---hemoprotein reductase] + H2O (R07372, EC 1.14.14.23, 1.14.14.29). Catalysed by cholesterol 7alpha-monooxygenase: 107284319; 25/26-hydroxycholesterol 7alpha-hydroxylase: 107288949.
- 7alpha,27-Dihydroxycholesterol => 7alpha,26-Dihydroxy-4-cholesten-3-one. 7alpha,27-Dihydroxycholesterol + NAD+ <=> 7alpha,26-Dihydroxy-4-cholesten-3-one + NADH + H+ (R08724, EC 1.1.1.181). Catalysed by cholest-5-ene-3beta,7alpha-diol 3beta-dehydrogenase: HSD3B7, 107299717.
- 3beta-Hydroxy-5-cholestenoate => 3beta,7alpha-Dihydroxy-5-cholestenoate. 3beta-Hydroxy-5-cholestenoate + Oxygen + NADPH + H+ <=> 3beta,7alpha-Dihydroxy-5-cholestenoate + NADP+ + H2O (R08727, EC 1.14.14.29). Catalysed by 25/26-hydroxycholesterol 7alpha-hydroxylase: 107288949.
- 3beta,7alpha-Dihydroxy-5-cholestenoate => 7alpha-Hydroxy-3-oxo-4-cholestenoate. 3beta,7alpha-Dihydroxy-5-cholestenoate + NAD+ <=> 7alpha-Hydroxy-3-oxo-4-cholestenoate + NADH + H+ (R08728, EC 1.1.1.181). Catalysed by cholest-5-ene-3beta,7alpha-diol 3beta-dehydrogenase: HSD3B7, 107299717.
- Glycine + Chenodeoxycholoyl-CoA => Glycochenodeoxycholate. Chenodeoxycholoyl-CoA + Glycine <=> Glycochenodeoxycholate + CoA (R08744, EC 2.3.1.65). Catalysed by bile acid-CoA:amino acid N-acyltransferase: 107292645, 107292672.
- Taurine + Chenodeoxycholoyl-CoA => Taurochenodeoxycholate. Chenodeoxycholoyl-CoA + Taurine <=> Taurochenodeoxycholate + CoA (R08745, EC 2.3.1.65). Catalysed by bile acid-CoA:amino acid N-acyltransferase: 107292645, 107292672.

Name of this pathway: Primary bile acid biosynthesis - Protobothrops mucrosquamatus (Taiwan habu)
KEGG pathway pmur00120
Class: Metabolism > Lipid metabolism

Modules complete in this genome
- beta-Oxidation, peroxisome, tri/dihydroxycholestanoyl-CoA => choloyl/chenodeoxycholoyl-CoA (M00862)
